# KEGG_TRANSCRIPTION_INITIATION_FACTOR_TFIID_SUBUNIT_2

Organism: Populus trichocarpa
Source: PlantGSEA

transcription initiation factor TFIID subunit 2

Genes (1):
Potri.015G050800
